A KEGG organism pathway
Organism: Lutimonas zeaxanthinifaciens (Prokaryotes > Bacteria > Bacteroidota > Lutimonas)
Genes are placed on KEGG's reference pathway by orthology. The organism may not use every step.

[Interactions and regulation (reference wiring, genes placed by orthology)]
Lipopolysaccharide is linked to the complex of QZH61_06880 [wzt] + QZH61_06875 [wzm] (relation type not given).
Bacitracin is linked to QZH61_13605 [bcrA] (relation type not given).
Molybdate is linked to the complex of QZH61_12045 [modC] + modB + modA (relation type not given).
Lipoprotein is linked to the complex of QZH61_09015 [lolD] + QZH61_03040 [lolC_E_F]/QZH61_04450 [lolC_E_F] (relation type not given).
Lipopolysaccharide is linked to the complex of lptB + QZH61_06195 [lptG] + QZH61_04495 [lptF] (relation type not given).
L-Valine/L-Leucine/L-Isoleucine is linked to QZH61_03415 [livK] (relation type not given).
Phospholipid is linked to the complex of QZH61_09900 [mlaF]/QZH61_11160 [mlaF] + QZH61_09905 [mlaE]/QZH61_11155 [mlaE] + QZH61_05110 [mlaD]/QZH61_09895 [mlaD] (relation type not given).

[Genes]
modA (QZH61_12060): molybdate ABC transporter substrate-binding protein [K02020]
modB (QZH61_12050): molybdate ABC transporter permease subunit [K02018]
QZH61_12045: ATP-binding cassette domain-containing protein [K02017; EC 7.3.2.5]
QZH61_05110: MlaD family protein [K02067]
QZH61_09895: MlaD family protein [K02067]
QZH61_09905: ABC transporter permease [K02066]
QZH61_11155: ABC transporter permease [K02066]
QZH61_09900: ATP-binding cassette domain-containing protein [K02065]
QZH61_11160: ATP-binding cassette domain-containing protein [K02065]
QZH61_03415: ABC transporter substrate-binding protein [K01999]
QZH61_06875: ABC transporter permease [K09690]
QZH61_06880: ABC transporter ATP-binding protein [K09691; EC 7.5.2.14]
QZH61_13605: ABC transporter ATP-binding protein [K19309]
QZH61_03040: ABC transporter permease [K09808]
QZH61_04450: ABC transporter permease [K09808]
QZH61_09015: ABC transporter ATP-binding protein [K09810; EC 7.6.2.-]
QZH61_04495: LptF/LptG family permease [K07091]
QZH61_06195: LptF/LptG family permease [K11720]
lptB (QZH61_07365): LPS export ABC transporter ATP-binding protein [K06861; EC 7.5.2.5]
QZH61_13295: ABC transporter permease [K19341]
QZH61_13300: ABC transporter ATP-binding protein [K19340]
QZH61_03025: permease-like cell division protein FtsX [K09811]
QZH61_00730: ATP-binding cassette domain-containing protein [K09812]
QZH61_11385: ABC transporter ATP-binding protein [K11085; EC 7.5.2.6]
QZH61_06235: ABC transporter ATP-binding protein [K18889]
QZH61_03845: ABC transporter ATP-binding protein [K18890]
QZH61_15625: peptidase domain-containing ABC transporter [K20344]

The pathway described above: ABC transporters - Lutimonas zeaxanthinifaciens
KEGG pathway luy02010
Class: Environmental Information Processing > Membrane transport
